Porphyrin metabolism - Devosia salina
KEGG pathway dsal00860
Organism: Devosia salina (Prokaryotes > Bacteria > Alphaproteobacteria > Devosia)
The steps and any description are KEGG's general ones. This genome's genes are matched to them by orthology.
Class: Metabolism > Metabolism of cofactors and vitamins

Porphyrins are a group of chemical compounds with the backbone ring structure consisting of four linked pyrrole units. Metal complexes of porphyrins, as well as those of corrinoids with the one-carbon shorter ring structure, play important biological roles. They include iron-containing heme, magnesium-containing chlorophyll, nickel-containing coenzyme F430 and cobalt-containing cobamide (such as vitamin B12 coenzyme) as shown in this map.

Cobalamin biosynthesis, aerobic, uroporphyrinogen III => precorrin 2 => cobyrinate a,c-diamide (module M00925, complete in this genome)
Step 1: Uroporphyrinogen III => Precorrin 2. 2 S-Adenosyl-L-methionine + Uroporphyrinogen III <=> 2 S-Adenosyl-L-homocysteine + Precorrin 2 (R03194, EC 2.1.1.107). Catalysed by uroporphyrin-III C-methyltransferase / precorrin-2 dehydrogenase / sirohydrochlorin ferrochelatase: cysG (K1X15_04755), cysG (K1X15_11650); uroporphyrin-III C-methyltransferase: cobA (K1X15_02785).
Step 2: Precorrin 2 => Precorrin 3A. S-Adenosyl-L-methionine + Precorrin 2 <=> S-Adenosyl-L-homocysteine + Precorrin 3A + H+ (R03948, EC 2.1.1.130). Catalysed by precorrin-2/cobalt-factor-2 C20-methyltransferase: K1X15_04460.
Step 3: Precorrin 3A => Precorrin 3B. Precorrin 3A + Oxygen + NADH + H+ <=> Precorrin 3B + NAD+ + H2O (R05217, EC 1.14.13.83). Catalysed by precorrin-3B synthase: cobG (K1X15_04470).
Step 4: Precorrin 3B => Precorrin 4. S-Adenosyl-L-methionine + Precorrin 3B <=> S-Adenosyl-L-homocysteine + Precorrin 4 (R05180, EC 2.1.1.131). Catalysed by precorrin-3B C17-methyltransferase / cobalt-factor III methyltransferase: K1X15_04455.
Step 5: Precorrin 4 => Precorrin 5. S-Adenosyl-L-methionine + Precorrin 4 <=> S-Adenosyl-L-homocysteine + Precorrin 5 (R05181, EC 2.1.1.133). Catalysed by precorrin-4/cobalt-precorrin-4 C11-methyltransferase: cobM (K1X15_04445).
Step 6: Precorrin 5 => Precorrin 6X. Precorrin 6X + Acetate + S-Adenosyl-L-homocysteine <=> Precorrin 5 + S-Adenosyl-L-methionine + H2O (R05219, EC 2.1.1.152). Catalysed by precorrin-6A synthase: cobF (K1X15_04475).
Step 7: Precorrin 6X => Precorrin 6Y. Precorrin 6Y + NADP+ <=> Precorrin 6X + NADPH + H+ (R05150, EC 1.3.1.54). Catalysed by precorrin-6A/cobalt-precorrin-6A reductase: K1X15_02780.
Step 8: Precorrin 6Y => Precorrin 8X. 2 S-Adenosyl-L-methionine + Precorrin 6Y <=> 2 S-Adenosyl-L-homocysteine + Precorrin 8X + CO2 (R05149, EC 2.1.1.132). Catalysed by precorrin-6B C5,15-methyltransferase / cobalt-precorrin-6B C5,C15-methyltransferase: cbiE (K1X15_04450).
Step 9: Precorrin 8X <=> Hydrogenobyrinate (R05177, EC 5.4.99.61). Catalysed by precorrin-8X/cobalt-precorrin-8 methylmutase: K1X15_04465.
Step 10: Hydrogenobyrinate => Hydrogenobyrinate a,c diamide. Hydrogenobyrinate + 2 L-Glutamine + 2 ATP + 2 H2O <=> Hydrogenobyrinate a,c diamide + 2 Orthophosphate + 2 L-Glutamate + 2 ADP (R05224, EC 6.3.5.9). Catalysed by cobyrinic acid a,c-diamide synthase: K1X15_02790.
Step 11: Hydrogenobyrinate a,c diamide => Cob(II)yrinate a,c diamide. Hydrogenobyrinate a,c diamide + Cobalt ion + ATP + H2O <=> Cob(II)yrinate a,c diamide + Orthophosphate + ADP + H+ (R05227, EC 6.6.1.2). Catalysed by cobaltochelatase CobN: cobN (K1X15_02755); cobaltochelatase CobS: cobS (K1X15_17775); cobaltochelatase CobT: cobT (K1X15_17770).

Heme biosynthesis, plants and bacteria, glutamate => heme (module M00121, partly present)
Step 1: L-Glutamate => L-Glutamyl-tRNA(Glu). tRNA(Glu) + L-Glutamate + ATP <=> L-Glutamyl-tRNA(Glu) + Diphosphate + AMP (R05578, EC 6.1.1.17). Catalysed by glutamyl-tRNA synthetase: gltX (K1X15_05365), gltX (K1X15_08115).
Step 2: L-Glutamyl-tRNA(Glu) => (S)-4-Amino-5-oxopentanoate. Reaction R04109. No gene is listed for this step.
Step 3: (S)-4-Amino-5-oxopentanoate => 5-Aminolevulinate. 5-Aminolevulinate <=> (S)-4-Amino-5-oxopentanoate (R02272, EC 5.4.3.8). Catalysed by glutamate-1-semialdehyde 2,1-aminomutase: K1X15_04235.
Step 4: 5-Aminolevulinate => Porphobilinogen. 2 5-Aminolevulinate <=> Porphobilinogen + 2 H2O (R00036, EC 4.2.1.24). Catalysed by porphobilinogen synthase: hemB (K1X15_06150).
Step 5: Porphobilinogen => Hydroxymethylbilane. 4 Porphobilinogen + H2O <=> Hydroxymethylbilane + 4 Ammonia (R00084, EC 2.5.1.61). Catalysed by hydroxymethylbilane synthase: hemC (K1X15_19680).
Step 6: Hydroxymethylbilane => Uroporphyrinogen III. Hydroxymethylbilane <=> Uroporphyrinogen III + H2O (R03165, EC 4.2.1.75). Catalysed by uroporphyrinogen-III synthase: K1X15_19685.
Step 7: Uroporphyrinogen III => Coproporphyrinogen III. Uroporphyrinogen III <=> Coproporphyrinogen III + 4 CO2 (R03197, EC 4.1.1.37). Catalysed by uroporphyrinogen decarboxylase: hemE (K1X15_20055).
Step 8: Coproporphyrinogen III => Protoporphyrinogen IX. Coproporphyrinogen III + Oxygen <=> Protoporphyrinogen IX + 2 CO2 + 2 H2O (R03220, EC 1.3.3.3). Catalysed by coproporphyrinogen III oxidase: hemF (K1X15_14460). Alternatively: Coproporphyrinogen III + 2 S-Adenosyl-L-methionine <=> Protoporphyrinogen IX + 2 CO2 + 2 L-Methionine + 2 5'-Deoxyadenosine (R06895, EC 1.3.98.3). Catalysed by oxygen-independent coproporphyrinogen III oxidase: hemN (K1X15_01000).
Step 9: Protoporphyrinogen IX => Protoporphyrin. Protoporphyrinogen IX + 3 Acceptor <=> Protoporphyrin + 3 Reduced acceptor (R12605, EC 1.3.99.-). Catalysed by protoporphyrinogen IX oxidase: K1X15_03935, hemJ (K1X15_20050).
Step 10: Protoporphyrin => Heme. Protoporphyrin + Fe2+ <=> Heme + 2 H+ (R00310, EC 4.98.1.1). Catalysed by protoporphyrin/coproporphyrin ferrochelatase: hemH (K1X15_14215).

Cobalamin biosynthesis, anaerobic, uroporphyrinogen III => sirohydrochlorin => cobyrinate a,c-diamide (module M00924, partly present)
Step 1: Uroporphyrinogen III => Precorrin 2. Reaction R03194 (cysG, cobA), as in step 1 of module M00925.
Step 2: Precorrin 2 => Sirohydrochlorin. Precorrin 2 + NAD+ <=> Sirohydrochlorin + NADH + H+ (R03947, EC 1.3.1.76). Catalysed by uroporphyrin-III C-methyltransferase / precorrin-2 dehydrogenase / sirohydrochlorin ferrochelatase: cysG.
Step 3: Sirohydrochlorin => Cobalt-sirohydrochlorin. Reaction R05807. No gene is listed for this step.
Step 4: Cobalt-sirohydrochlorin => Cobalt-factor III. Cobalt-sirohydrochlorin + S-Adenosyl-L-methionine <=> Cobalt-factor III + S-Adenosyl-L-homocysteine (R05808, EC 2.1.1.151). Catalysed by precorrin-2/cobalt-factor-2 C20-methyltransferase: K1X15_04460.
Step 5: Cobalt-factor III => Cobalt-precorrin 4. S-Adenosyl-L-methionine + Cobalt-factor III + Reduced acceptor <=> S-Adenosyl-L-homocysteine + Cobalt-precorrin 4 + Acceptor (R11580, EC 2.1.1.272). Catalysed by precorrin-3B C17-methyltransferase / cobalt-factor III methyltransferase: K1X15_04455.
Step 6: Cobalt-precorrin 4 => Cobalt-precorrin 5A. Cobalt-precorrin 4 + S-Adenosyl-L-methionine <=> Cobalt-precorrin 5A + S-Adenosyl-L-homocysteine (R05810, EC 2.1.1.271). Catalysed by precorrin-4/cobalt-precorrin-4 C11-methyltransferase: cobM.
Step 7: Cobalt-precorrin 5A => Cobalt-precorrin 5B. Reaction R07772. No gene is listed for this step.
Step 8: Cobalt-precorrin 5B => Cobalt-precorrin 6. Reaction R07773. No gene is listed for this step.
Step 9: Cobalt-precorrin 6 => Cobalt-dihydro-precorrin 6. Cobalt-precorrin 6 + NADH + H+ <=> Cobalt-dihydro-precorrin 6 + NAD+ (R05812, EC 1.3.1.106). Catalysed by precorrin-6A/cobalt-precorrin-6A reductase: K1X15_02780.
Step 10: Cobalt-dihydro-precorrin 6 => Cobalt-precorrin 7. Cobalt-dihydro-precorrin 6 + S-Adenosyl-L-methionine <=> Cobalt-precorrin 7 + S-Adenosyl-L-homocysteine + CO2 (R07774, EC 2.1.1.196). Catalysed by precorrin-6B C5,15-methyltransferase / cobalt-precorrin-6B C5,C15-methyltransferase: cbiE.
Step 11: Cobalt-precorrin 7 => Cobalt-precorrin 8. Cobalt-precorrin 7 + S-Adenosyl-L-methionine <=> Cobalt-precorrin 8 + S-Adenosyl-L-homocysteine (R07775, EC 2.1.1.289). Catalysed by precorrin-6B C5,15-methyltransferase / cobalt-precorrin-6B C5,C15-methyltransferase: cbiE.
Step 12: Cobalt-precorrin 8 <=> Cobyrinate (R05814, EC 5.4.99.60). Catalysed by precorrin-8X/cobalt-precorrin-8 methylmutase: K1X15_04465.
Step 13: Cobyrinate => Cob(II)yrinate a,c diamide. Cobyrinate + 2 L-Glutamine + 2 ATP + 2 H2O <=> Cob(II)yrinate a,c diamide + 2 L-Glutamate + 2 ADP + 2 Orthophosphate (R05815, EC 6.3.5.11). Catalysed by cobyrinic acid a,c-diamide synthase: K1X15_02790.

Cobalamin biosynthesis, cobyrinate a,c-diamide => cobalamin (module M00122, partly present)
Step 1: Cob(II)yrinate a,c diamide => Adenosyl cobyrinate a,c diamide. 2 ATP + 2 Cob(II)yrinate a,c diamide + [Reduced NADPH---hemoprotein reductase] <=> 2 Triphosphate + 2 Adenosyl cobyrinate a,c diamide + [Oxidized NADPH---hemoprotein reductase] (R12184, EC 2.5.1.17). Catalysed by cob(I)alamin adenosyltransferase: K1X15_17950; cob(I)alamin adenosyltransferase: cobO (K1X15_02760).
Step 2: Adenosyl cobyrinate a,c diamide => Adenosyl cobyrinate hexaamide. Adenosyl cobyrinate a,c diamide + 4 L-Glutamine + 4 ATP + 4 H2O <=> Adenosyl cobyrinate hexaamide + 4 L-Glutamate + 4 Orthophosphate + 4 ADP (R05225, EC 6.3.5.10). Catalysed by adenosylcobyric acid synthase: K1X15_02795.
Step 3: Adenosyl cobyrinate hexaamide => Adenosyl cobinamide. ATP + Adenosyl cobyrinate hexaamide + (R)-1-Aminopropan-2-ol <=> ADP + Orthophosphate + Adenosyl cobinamide (R07302, EC 6.3.1.10). Catalysed by adenosylcobinamide-phosphate synthase: cbiB (K1X15_02800).
Step 4: Adenosyl cobinamide => Adenosyl cobinamide phosphate. Adenosyl cobinamide + ATP <=> Adenosyl cobinamide phosphate + ADP (R05221, EC 2.7.1.156). Catalysed by adenosylcobinamide kinase / adenosylcobinamide-phosphate guanylyltransferase: cobU (K1X15_02805). Alternatively: Adenosyl cobinamide + GTP <=> Adenosyl cobinamide phosphate + GDP (R06558, EC 2.7.1.156). Catalysed by adenosylcobinamide kinase / adenosylcobinamide-phosphate guanylyltransferase: cobU.
- Alternative to steps 3-4: Adenosyl cobyrinate hexaamide => Adenosyl cobinamide phosphate. Adenosyl cobyrinate hexaamide + D-1-Aminopropan-2-ol O-phosphate + ATP <=> Adenosyl cobinamide phosphate + ADP + Orthophosphate (R06529, EC 6.3.1.10). Catalysed by adenosylcobinamide-phosphate synthase: cbiB.
Step 5: Adenosyl cobinamide phosphate => Adenosine-GDP-cobinamide. Adenosyl cobinamide phosphate + GTP <=> Adenosine-GDP-cobinamide + Diphosphate (R05222, EC 2.7.7.62). Catalysed by adenosylcobinamide kinase / adenosylcobinamide-phosphate guanylyltransferase: cobU.
Step 6: New starting compound: Dimethylbenzimidazole => N1-(5-Phospho-alpha-D-ribosyl)-5,6-dimethylbenzimidazole. Nicotinate D-ribonucleotide + Dimethylbenzimidazole <=> Nicotinate + N1-(5-Phospho-alpha-D-ribosyl)-5,6-dimethylbenzimidazole + H+ (R04148, EC 2.4.2.21). Catalysed by nicotinate-nucleotide--dimethylbenzimidazole phosphoribosyltransferase: cobT (K1X15_05300).
Step 7: N1-(5-Phospho-alpha-D-ribosyl)-5,6-dimethylbenzimidazole => alpha-Ribazole. Reaction R04594. No gene is listed for this step.
Step 8: Adenosine-GDP-cobinamide + alpha-Ribazole => Cobamide coenzyme. Cobamide coenzyme + GMP <=> Adenosine-GDP-cobinamide + alpha-Ribazole (R05223, EC 2.7.8.26). Catalysed by adenosylcobinamide-GDP ribazoletransferase: K1X15_05295.

Further reactions
- Coproporphyrin III => Fe-coproporphyrin III. Fe-coproporphyrin III + 2 H+ <=> Coproporphyrin III + Fe2+ (R11329, EC 4.99.1.9). Catalysed by protoporphyrin/coproporphyrin ferrochelatase: hemH.
- Glycine => 5-Aminolevulinate. Succinyl-CoA + Glycine <=> 5-Aminolevulinate + CoA + CO2 (R00830, EC 2.3.1.37). Catalysed by 5-aminolevulinate synthase: hemA (K1X15_02210).
- Sirohydrochlorin => Siroheme. Siroheme + 2 H+ <=> Fe2+ + Sirohydrochlorin (R02864, EC 4.99.1.4). Catalysed by uroporphyrin-III C-methyltransferase / precorrin-2 dehydrogenase / sirohydrochlorin ferrochelatase: cysG.
- Cob(I)yrinate a,c diamide => Adenosyl cobyrinate a,c diamide. Cob(I)yrinate a,c diamide + ATP <=> Adenosyl cobyrinate a,c diamide + Triphosphate (R05220, EC 2.5.1.17). Catalysed by cob(I)alamin adenosyltransferase: K1X15_17950; cob(I)alamin adenosyltransferase: cobO.
- Uroporphyrinogen I => Coproporphyrinogen I. Uroporphyrinogen I <=> Coproporphyrinogen I + 4 CO2 (R04972, EC 4.1.1.37). Catalysed by uroporphyrinogen decarboxylase: hemE.
- Fe2+ => Fe3+. Oxygen + 4 Fe2+ + 4 H+ <=> 4 Fe3+ + 2 H2O (R00078, EC 1.16.3.1). Catalysed by bacterioferritin: bfr (K1X15_17525).
- Heme => Heme O. Heme + H2O + trans,trans-Farnesyl diphosphate <=> Heme O + Diphosphate (R07411, EC 2.5.1.141). Catalysed by heme o synthase: K1X15_02975.
- Heme O => Heme A. Heme O + H2O + 2 Acceptor <=> Heme A + 2 Reduced acceptor (R07412, EC 1.17.99.9). Catalysed by heme a synthase: K1X15_06505.
- Cob(I)alamin => Cobamide coenzyme. ATP + Cob(I)alamin <=> Triphosphate + Cobamide coenzyme (R01492, EC 2.5.1.17). Catalysed by cob(I)alamin adenosyltransferase: K1X15_17950; cob(I)alamin adenosyltransferase: cobO.
- Cobinamide => Adenosyl cobinamide. ATP + Cobinamide <=> Triphosphate + Adenosyl cobinamide (R07268, EC 2.5.1.17). Catalysed by cob(I)alamin adenosyltransferase: K1X15_17950; cob(I)alamin adenosyltransferase: cobO.

Modules complete in this genome
- Cobalamin biosynthesis, aerobic, uroporphyrinogen III => precorrin 2 => cobyrinate a,c-diamide (M00925)
